GMP biosynthesis in Paenibacillus silvestris

Class: Purine metabolism. Proteins placed by automatic annotation (unreviewed entries).

Sub-pathway: GMP from XMP (L-Gln route)
Step 1 of 1: GMP synthase (glutamine-hydrolyzing) (EC 6.3.5.2). Genes: guaA (GQF01_09775, A0A6L8UWD5)
  XMP + L-glutamine + ATP + H2O = GMP + L-glutamate + AMP + diphosphate + 2 H(+) [RHEA:11680]
